A KEGG organism pathway
Organism: Roseiflexus castenholzii (Prokaryotes > Bacteria > Chloroflexota > Roseiflexus)
Projected from a reference pathway through KEGG orthologs, so not all of it need apply to this organism.

Reactions
  Acrylamide => Acrylic acid. Acrylic acid + Ammonia <=> Acrylamide + H2O (R05551, EC 3.5.1.4). Catalysed by amidase: Rcas_2860.
  3-Vinylcatechol => 2-Hydroxy-6-oxoocta-2,4,7-trienoate. 3-Vinylcatechol + Oxygen <=> 2-Hydroxy-6-oxoocta-2,4,7-trienoate (R05404, EC 1.13.11.2). Catalysed by catechol 2,3-dioxygenase: Rcas_2280.
  2-Phenylacetamide => Phenylacetic acid. 2-Phenylacetamide + H2O <=> Phenylacetic acid + Ammonia (R02540, EC 3.5.1.4). Catalysed by amidase: Rcas_2860.

This pathway is Styrene degradation - Roseiflexus castenholzii.
KEGG pathway rca00643
Class: Metabolism > Xenobiotics biodegradation and metabolism
